Cellular respiration > glycolysis > cytosolic glycolysis > phosphofructokinase activities
Pisum sativum, MapMan bin assignment (PLAZA 5.0)

Identifier: 2.1.1.1
Parent bin: Cellular respiration > glycolysis > cytosolic glycolysis
Child terms with annotated genes: Cellular respiration > glycolysis > cytosolic glycolysis > phosphofructokinase activities > ATP-dependent phosphofructokinase (5); Cellular respiration > glycolysis > cytosolic glycolysis > phosphofructokinase activities > pyrophosphate-dependent phosphofructokinase (5)

Cellular respiration > glycolysis > cytosolic glycolysis > phosphofructokinase activities > ATP-dependent phosphofructokinase (5):
Psat1g050040 Psat5g018280 Psat5g295240 Psat6g171120 Psat7g018520

Cellular respiration > glycolysis > cytosolic glycolysis > phosphofructokinase activities > pyrophosphate-dependent phosphofructokinase (5):
Psat1g072640, Psat4g004440, Psat0s5519g0040, Psat0s905g0040, Psat6g131840
